One subsystem of AGORA2 Intestinibacter bartlettii ERR1022395, a genome-scale metabolic model of Intestinibacter bartlettii ERR1022395, version 2.01: 4 reactions and 3 genes.
Reactions are grouped by the subsystem they have in other AGORA2 strains.

reaction | equation | compartment | EC | gene rule | PMID
N-acetylglutamate synthase | Acetyl-CoA + L-glutamate → N-acetyl-L-glutamate(2-) + CoA + H+ | cytoplasm | 2.3.1.1 | ERR1022395.contigs.RAST.CDS.162 | -
N-acetyl-g-glutamyl-phosphate reductase | 2-acetamido-5-oxopentanoate + NADP+ + phosphate ⇌ N-acetyl-L-gamma-glutamyl phosphate(3-) + H+ + NADPH | cytoplasm | 1.2.1.38 | ERR1022395.contigs.RAST.CDS.161 | -
L-Glutamate 5-Semialdehyde Dehydratase (Spontaneous) | L-Glutamate 5-semialdehyde → 1-Pyrroline-5-carboxylate + H2O + H+ | cytoplasm | - | - | -
ornithine carbamoyltransferase | Carbamoyl phosphate + Ornithine ⇌ L-citrulline + H+ + phosphate | cytoplasm | 2.1.3.3 | ERR1022395.contigs.RAST.CDS.1054 | -

Genes: ERR1022395.contigs.RAST.CDS.162, ERR1022395.contigs.RAST.CDS.161, ERR1022395.contigs.RAST.CDS.1054

Subsystem: Urea cycle